Galactose metabolism in Microbacterium marinum

Class: Carbohydrate metabolism. Proteins placed by automatic annotation (unreviewed entries).

Member: UDP-glucose--hexose-1-phosphate uridylyltransferase (EC 2.7.7.12). Genes: BKA24_002978 (A0A7W7BVB2)
  alpha-D-galactose 1-phosphate + UDP-alpha-D-glucose = alpha-D-glucose 1-phosphate + UDP-alpha-D-galactose [RHEA:13989]
Member: UDP-glucose 4-epimerase (EC 5.1.3.2). Genes: BKA24_002976 (A0A7W7BSY1)
  UDP-alpha-D-glucose = UDP-alpha-D-galactose [RHEA:22168]
